Protein lipoylation via endogenous pathway in Ahniella affigens

Class: Protein modification. Proteins placed by automatic annotation (unreviewed entries).

Sub-pathway: protein N(6)-(lipoyl)lysine from octanoyl-[acyl-carrier-protein]
Step 1 of 2: lipoyl(octanoyl) transferase (EC 2.3.1.181). Genes: lipB (C7S18_17180, A0A2P1PVC2)
  octanoyl-[ACP] + L-lysyl-[protein] = N(6)-octanoyl-L-lysyl-[protein] + holo-[ACP] + H(+) [RHEA:17665]
Step 2 of 2: lipoyl synthase (EC 2.8.1.8). Genes: lipA (C7S18_17175, A0A2P1PVJ7)
  [[Fe-S] cluster scaffold protein carrying a second [4Fe-4S](2+) cluster] + N(6)-octanoyl-L-lysyl-[protein] + 2 oxidized [2Fe-2S]-[ferredoxin] + 2 S-adenosyl-L-methionine + 4 H(+) = [[Fe-S] cluster scaffold protein] + N(6)-[(R)-dihydrolipoyl]-L-lysyl-[protein] + 4 Fe(3+) + 2 hydrogen sulfide + 2 5'-deoxyadenosine + 2 L-methionine + 2 reduced [2Fe-2S]-[ferredoxin] [RHEA:16585]
